Organism: Lonicera japonica
Source: MapMan bin assignment (PLAZA 5.0)

GTP-cyclohydrolase (1):
Lj2C1122T12

Nudix-type hydrolase (1):
Lj3A1022T62

Dihydroneopterin aldolase (3):
Lj3C240T1 Lj9C712T7 Lj3A241T19

MapMan bin: Coenzyme metabolism > tetrahydrofolate metabolism > pterin biosynthesis
Identifier: 7.5.2
Parent bin: Coenzyme metabolism > tetrahydrofolate metabolism
Child terms with annotated genes: Coenzyme metabolism > tetrahydrofolate metabolism > pterin biosynthesis > GTP-cyclohydrolase (GCH1) (1); Coenzyme metabolism > tetrahydrofolate metabolism > pterin biosynthesis > Nudix-type hydrolase (1); Coenzyme metabolism > tetrahydrofolate metabolism > pterin biosynthesis > dihydroneopterin aldolase (3)
